L-arginine degradation via AST pathway in Enterovibrio norvegicus FF-454

Class: Amino-acid degradation. Proteins placed by automatic annotation (unreviewed entries).

Sub-pathway: L-glutamate and succinate from L-arginine
Step 4 of 5: succinylglutamate-semialdehyde dehydrogenase (EC 1.2.1.71). Genes: astD (A1OK_00685, A0A1E5CG20)
  N-succinyl-L-glutamate 5-semialdehyde + NAD(+) + H2O = N-succinyl-L-glutamate + NADH + 2 H(+) [RHEA:10812]
Step 5 of 5: succinylglutamate desuccinylase (EC 3.5.1.96). Genes: astE (A1OK_01100, A0A1E5C9D8)
  N-succinyl-L-glutamate + H2O = L-glutamate + succinate [RHEA:15169]
